CMP-3-deoxy-D-manno-octulosonate biosynthesis in Rufibacter immobilis

Class: Nucleotide-sugar biosynthesis. Proteins placed by automatic annotation (unreviewed entries).

Sub-pathway: CMP-3-deoxy-D-manno-octulosonate from 3-deoxy-D-manno-octulosonate and CTP
Step 1 of 1: 3-deoxy-manno-octulosonate cytidylyltransferase (EC 2.7.7.38). Genes: kdsB (EFA69_13990, A0A3M9MP03)
  3-deoxy-alpha-D-manno-oct-2-ulosonate + CTP = CMP-3-deoxy-beta-D-manno-octulosonate + diphosphate [RHEA:23448]
